Organism: Utricularia gibba
Source: MapMan bin assignment (PLAZA 5.0)

Genes assigned to this bin (1):
- unitig_699.g19834

MapMan bin: Chromatin organisation > post-translational histone modification > histone acetylation > NuA4 histone acetyltransferase complex > Piccolo module > component EPL1
Identifier: 12.3.1.1.1.1
Parent bin: Chromatin organisation > post-translational histone modification > histone acetylation > NuA4 histone acetyltransferase complex > Piccolo module
